Pathway: Aminobenzoate degradation - Pyramidobacter piscolens
KEGG pathway ppio00627
Organism: Pyramidobacter piscolens (Prokaryotes > Bacteria > Synergistota > Pyramidobacter)
Genes are placed on KEGG's reference pathway by orthology. The organism may not use every step.
Class: Metabolism > Xenobiotics biodegradation and metabolism

[Reactions]
  Benzamide => Benzoate. Benzamide + H2O <=> Benzoate + Ammonia (R05590, EC 3.5.1.4). Catalysed by amidase: CE91St28_05020, CE91St28_21990, CE91St28_24700.
  3-Hydroxy-5-oxohexanoate => 3-Hydroxy-5-oxohexanoyl-CoA. 3-Hydroxy-5-oxohexanoate + Acetyl-CoA <=> 3-Hydroxy-5-oxohexanoyl-CoA + Acetate (R07832, EC 2.8.3.8). Catalysed by acetate CoA/acetoacetate CoA-transferase alpha subunit: atoD (CE91St28_23560); acetate CoA/acetoacetate CoA-transferase beta subunit: CE91St28_23550.
